Hypoxylon sp. FL1284 v2.0 (HyFL1284_2)

Carbohydrate-active enzymes of this genome, by CAZy family (JGI protein ids).
Taxonomy ID: 2663365
Lineage: cellular organisms; Eukaryota; Opisthokonta; Fungi; Dikarya; Ascomycota; saccharomyceta; Pezizomycotina; leotiomyceta; sordariomyceta; Sordariomycetes; Xylariomycetidae; Xylariales; Hypoxylaceae; Hypoxylon; unclassified Hypoxylon
PMID: 34797921
Glycoside Hydrolases (GH) in 241 proteins; GlycosylTransferases (GT) in 90 proteins; Polysaccharide Lyases (PL) in 10 proteins; Carbohydrate Esterases (CE) in 28 proteins; Auxiliary Activitys (AA) in 92 proteins; Carbohydrate-Binding Modules (CBM) in 36 proteins

GH1 (1): 234465
GH2 (9): 542978; 583119; 578850; 525579; 558695; 326246; 552634; 528565; 566481
GH3 (16): 544158; 94192; 374159; 523337; 570384; 546844; 300599; 581295; 579811; 574316; 393020; 580996; 543677; 203729; 523093; 554331
GH5 (18): 554243; 212575; 20465; 206417; 554592; 105016; 587349; 63824; 577781; 247963; 541911; 581864; 437010; 540438; 271605; 180607; 578352; 325876
GH6 (2): 297864; 576745
GH7 (5): 473670; 447321; 428514; 569584; 569306
GH10 (2): 307383; 538933
GH11 (2): 311784; 98597
GH13 (4): 577487; 532334; 569368; 374376
GH13+GH133 (1): 539719
GH15 (1): 325773
GH15+CBM20 (1): 526882
GH16 (16): 8405; 544116; 245972; 348529; 291135; 201676; 555524; 589851; 513877; 544132; 567070; 232326; 593191; 328386; 513593; 265799
GH16+CBM1 (1): 364821
GH17 (7): 444822; 571486; 575158; 431940; 544903; 540155; 540987
GH18 (13): 534752; 238753; 524499; 286155; 592343; 195671; 550486; 563345; 355337; 510096; 515338; 284072; 527706
GH18+CBM18+GH18 (1): 578717
GH20 (2): 568975; 570752
GH27+CBMnc (1): 574684
GH28 (4): 571428; 555260; 232361; 60430
GH29 (2): 551760; 586932
GH30 (3): 571586; 582975; 529385
GH31 (6): 211238; 579215; 72159; 554329; 535203; 579062
GH32 (1): 20957
GH35 (3): 122975; 531882; 563657
GH36 (2): 553924; 582708
GH37 (2): 126746; 548865
GH38 (1): 353929
GH43 (12): 569712; 581576; 171679; 577773; 429788; 141831; 552495; 307673; 573846; 419337; 495934; 264549
GH43+CBM35 (2): 528356; 558161
GH43+CBM66 (1): 579609
GH43+CBM91 (3): 128461; 536613; 541456
GH45 (1): 553779
GH47 (8): 553815; 578983; 467740; 106863; 270701; 559696; 537426; 549974
GH51 (2): 524926; 588322
GH53 (1): 590083
GH54+CBM42 (1): 528635
GH55 (4): 580147; 578385; 567425; 225665
GH62 (1): 263788
GH63 (1): 555694
GH64 (3): 8654; 590178; 581845
GH67 (1): 95981
GH71 (2): 592482; 373224
GH72 (4): 525481; 524993; 45159; 117606
GH72+CBM43 (2): 564264; 266092
GH74 (1): 369435
GH75 (1): 391266
GH76 (11): 203074; 552213; 581619; 457287; 527717; 522600; 572429; 330286; 440550; 536510; 411329
GH78 (2): 517159; 564844
GH79 (5): 553455; 584011; 578973; 554902; 178966
GH81 (1): 581308
GH92 (6): 578346; 144171; 573411; 112049; 590741; 580600
GH93 (6): 552115; 574943; 575231; 310023; 526220; 171163
GH94 (1): 266516
GH105 (3): 398865; 577790; 406783
GH115 (1): 581143
GH125 (3): 572059; 542550; 214909
GH127 (1): 582200
GH128 (3): 572729; 524029; 374192
GH131 (1): 228371
GH132 (2): 570664; 549668
GH142 (1): 377690
GH146 (1): 250264
GH152 (1): 573848
GH154 (1): 574785
GHnc (8): 588678; 289557; 590506; 576475; 546804; 524689; 53671; 341954
GT1 (7): 577141; 65182; 175738; 581123; 567372; 251787; 558944
GT2 (11): 590467; 138382; 581156; 593132; 571173; 536413; 585971; 580812; 336046; 559690; 330614
GT3 (1): 557258
GT4 (5): 374980; 67612; 436471; 577504; 578163
GT8 (4): 548329; 468410; 65661; 589631
GT15 (6): 582649; 539212; 198115; 333416; 579835; 83771
GT17 (1): 548886
GT20 (4): 539115; 578325; 210798; 255836
GT21 (1): 582833
GT22 (4): 338948; 229204; 582347; 565707
GT24 (1): 94029
GT31 (3): 462646; 315120; 577825
GT32 (3): 591185; 177365; 580533
GT33 (1): 582412
GT34 (2): 524782; 348464
GT35 (1): 579642
GT39 (3): 37055; 540413; 544524
GT41 (1): 466517
GT48 (1): 93362
GT50 (1): 532455
GT57 (2): 543022; 7116
GT58 (1): 161531
GT59 (1): 561464
GT62 (4): 289293; 382133; 540063; 408213
GT66 (1): 453500
GT69 (2): 383888; 515115
GT76 (1): 592666
GT90 (5): 274765; 527805; 315575; 531582; 146061
GT139 (1): 563741
GTnc (11): 580603; 557283; 591407; 180922; 548228; 585829; 48086; 572184; 448693; 577526; 312905
PL1 (1): 591889
PL3 (1): 107453
PL4 (5): 517141; 415432; 580652; 586165; 372645
PL20 (1): 569312
PL26 (1): 284902
PL42 (1): 490120
CE1 (5): 454544; 81935; 568007; 311531; 108758
CE3 (2): 567952; 336176
CE4 (4): 528590; 361384; 140127; 565856
CE5 (4): 575327; 546961; 167245; 192762
CE8 (1): 517147
CE9 (1): 498900
CE12 (2): 582955; 542429
CE15 (1): 289150
CE16 (2): 569647; 546944
CEnc (4): 78419; 1093; 546187; 53675
AA1 (9): 591058; 106064; 575321; 582178; 43482; 151186; 562107; 578915; 548356
AA2 (3): 367730; 388991; 348913
AA3 (30): 49985; 579261; 104849; 567276; 457448; 528834; 143080; 521205; 184633; 193266; 588587; 590888; 583040; 578639; 592145; 528789; 1885; 306025; 528443; 580135; 587460; 564832; 585996; 573379; 209830; 120425; 572540; 395444; 566943; 109416
AA4 (3): 409506; 581195; 106197
AA5 (1): 334817
AA6 (1): 534596
AA7 (2): 172674; 586911
AA8 (3): 589042; 590268; 577100
AA8+AA3 (1): 110854
AA8+AA3+CBM1 (1): 576155
AA9 (23): 564842; 575575; 573764; 579654; 586435; 554925; 560505; 554603; 428201; 568267; 536689; 102812; 163227; 616; 528061; 574121; 308821; 530422; 191720; 520339; 568575; 514387; 576199
AA9+CBM1 (3): 182665; 164328; 577786
AA11 (4): 249252; 84811; 567512; 569585
AA12 (2): 571592; 577263
AA13 (1): 482337
AA14 (1): 205975
AA16 (1): 569080
AAnc (1): 556231
CBM18+CBM18 (1): 371068
CBM18+CBM18+CBM18 (1): 37173
CBM18+CBM18+CE4 (1): 452077
CBM18+CBM18+GH18 (1): 586914
CBM18+CE4+CBM18+CBM18 (1): 235947
CBM18+GH16 (1): 252782
CBM21 (1): 578403
CBM48 (2): 535276; 556609
CBM48+GH13 (1): 55431
CBM50 (2): 582259; 21423
CBM50+CBM50 (1): 576332
CBM50+CBM50+CBM18+GH18 (1): 577770
CBM50+CBM50+CBM50+CBM50 (1): 577094
CBM52 (2): 583099; 210686
CBMnc (1): 448871